Organism: Arabidopsis thaliana
Source: MapMan bin assignment (PLAZA 5.0)

Genes assigned to this bin (1):
- AT3G45040 (phosphatidate cytidylyltransferase family protein)

MapMan bin: Protein modification > glycosylation > N-linked glycosylation > dolichol-phosphate biosynthesis > dolichol kinase (DOK)
Identifier: 18.1.1.1.4
Parent bin: Protein modification > glycosylation > N-linked glycosylation > dolichol-phosphate biosynthesis
